Unassigned in Thermus scotoductus SA 01
Subsystem of AGORA2 Thermus scotoductus SA 01, a genome-scale metabolic model of Thermus scotoductus SA 01, version 2.01. It holds 5 reactions and 5 genes.

reaction | equation | compartment | EC | gene rule | PMID
Propanoate:CoA ligase (AMP-forming) irreversible | ATP + H+ + Propionate => Propinol adenylate + Diphosphate | cytosol | - | TSC_RS03655 or TSC_RS03645 or TSC_RS03650 | -
Propinol Adenylate:Coa Ligase (AMP-Forming) Ec:6.2.1.17 Ec:6.2.1.1 | Propinol adenylate + CoA <=> AMP + H+ + Propanoyl-CoA | cytosol | 6.2.1.17 | TSC_RS03645 or TSC_RS03655 or TSC_RS03650 | -
ATP:(R)-Glycerate 3-Phosphotransferase Ec:2.7.1.31 | ATP + D-glycerate => 3-Phospho-D-glycerate + ADP + H+ | cytosol | 2.7.1.31 | TSC_RS02645 | -
Isocitrate:NADP+ Oxidoreductase (Decarboxylating) Ec:1.1.1.42 | Isocitrate + NADP+ <=> oxalatosuccinate(3-) + H+ + NADPH | cytosol | 1.1.1.42 | TSC_RS09070 | -
Oxalosuccinate:NADP+ Oxidoreductase (Decarboxylating) Ec:1.1.1.42 | oxalatosuccinate(3-) + H+ => 2-Oxoglutarate + CO2 | cytosol | 1.1.1.42 | TSC_RS09070 | -